NAD(+) biosynthesis in Mycobacterium aquaticum

Class: Cofactor biosynthesis. Proteins placed by automatic annotation (unreviewed entries).

Sub-pathway: iminoaspartate from L-aspartate (oxidase route)
Step 1 of 1: L-aspartate oxidase (EC 1.4.3.16). Genes: BST13_04490 (A0A1X0B982)
  L-aspartate + O2 = iminosuccinate + H2O2 [RHEA:25876]

Sub-pathway: nicotinate D-ribonucleotide from nicotinate
Step 1 of 1: nicotinate phosphoribosyltransferase (EC 6.3.4.21). Genes: BST13_10625 (A0A1X0B2F5)
  5-phospho-alpha-D-ribose 1-diphosphate + nicotinate + ATP + H2O = nicotinate beta-D-ribonucleotide + ADP + phosphate + diphosphate [RHEA:36163]

Sub-pathway: quinolinate from L-kynurenine
Step 3 of 3: 3-hydroxyanthranilate 3,4-dioxygenase (EC 1.13.11.6). Genes: nbaC (BST13_19430, A0A1X0AUV2)
  3-hydroxyanthranilate + O2 = (2Z,4Z)-2-amino-3-carboxymuconate 6-semialdehyde [RHEA:17953]

Sub-pathway: nicotinate D-ribonucleotide from quinolinate
Step 1 of 1: nicotinate-nucleotide diphosphorylase (carboxylating) (EC 2.4.2.19). Genes: BST13_04495 (A0A1X0B909)
  nicotinate beta-D-ribonucleotide + CO2 + diphosphate = quinolinate + 5-phospho-alpha-D-ribose 1-diphosphate + 2 H(+) [RHEA:12733]

Sub-pathway: deamido-NAD(+) from nicotinate D-ribonucleotide
Step 1 of 1: nicotinate-nucleotide adenylyltransferase (EC 2.7.7.18). Genes: nadD (BST13_00525, A0A1X0BC26)
  nicotinate beta-D-ribonucleotide + ATP + H(+) = deamido-NAD(+) + diphosphate [RHEA:22860]

Sub-pathway: NAD(+) from deamido-NAD(+) (L-Gln route)
Step 1 of 1: NAD(+) synthase (glutamine-hydrolyzing) (EC 6.3.5.1). Genes: nadE (BST13_00465, A0A1X0BE56)
  deamido-NAD(+) + L-glutamine + ATP + H2O = L-glutamate + AMP + diphosphate + NAD(+) + H(+) [RHEA:24384]

Not placed at a step:
Other members. Genes: BST13_04485 (A0A1X0B8J2)
